A KEGG organism pathway
Organism: Cytobacillus gottheilii (Prokaryotes > Bacteria > Bacilli > Cytobacillus)
Projected from a reference pathway through KEGG orthologs, so not all of it need apply to this organism.
Only part of this genome's gene assignments is listed here.

Reactions:
  di-trans,poly-cis-Undecaprenyl diphosphate => di-trans,poly-cis-Undecaprenyl phosphate. di-trans,poly-cis-Undecaprenyl diphosphate + H2O <=> di-trans,poly-cis-Undecaprenyl phosphate + Orthophosphate (R05627, EC 3.6.1.27). Catalysed by undecaprenyl-diphosphatase: J1899_07445, J1899_12760, J1899_13320; undecaprenyl-diphosphatase: J1899_03355.
  UDP-N-acetyl-D-glucosamine + di-trans,poly-cis-Undecaprenyl phosphate => N-Acetyl-alpha-D-glucosaminyl-diphospho-ditrans,octacis-undecaprenol. UDP-N-acetyl-D-glucosamine + di-trans,poly-cis-Undecaprenyl phosphate <=> N-Acetyl-alpha-D-glucosaminyl-diphospho-ditrans,octacis-undecaprenol + UMP (R12859, EC 2.7.8.33). Catalysed by UDP-GlcNAc:undecaprenyl-phosphate/decaprenyl-phosphate GlcNAc-1-phosphate transferase: J1899_20060.
  N-Acetyl-alpha-D-glucosaminyl-diphospho-ditrans,octacis-undecaprenol + UDP-N-acetyl-D-mannosamine => N-Acetyl-beta-D-mannosaminyl-(1->4)-N-acetyl-alpha-D-glucosaminyl-diphospho-ditrans,octacis-undecaprenol. UDP-N-acetyl-D-mannosamine + N-Acetyl-alpha-D-glucosaminyl-diphospho-ditrans,octacis-undecaprenol <=> N-Acetyl-beta-D-mannosaminyl-(1->4)-N-acetyl-alpha-D-glucosaminyl-diphospho-ditrans,octacis-undecaprenol + UDP (R06129, EC 2.4.1.187). Catalysed by N-acetylglucosaminyldiphosphoundecaprenol N-acetyl-beta-D-mannosaminyltransferase: J1899_20645.
  UDP-N-acetyl-alpha-D-glucosamine => UDP-2-acetamido-4-dehydro-2,6-dideoxyglucose. UDP-N-acetyl-alpha-D-glucosamine <=> UDP-2-acetamido-4-dehydro-2,6-dideoxyglucose + H2O (R10266, EC 4.2.1.135). Catalysed by UDP-N-acetylglucosamine 4,6-dehydratase: J1899_20505.
  Phosphatidylglycerol + Glc2-DAG => GroP-Glc2DAG. Phosphatidylglycerol + Glc2-DAG <=> 1,2-Diacyl-sn-glycerol + GroP-Glc2DAG (R12900, EC 2.7.8.20). Catalysed by lipoteichoic acid synthase: J1899_10345, J1899_11275, J1899_12140, J1899_19385.
  Phosphatidylglycerol + GroP-Glc2DAG => Polyglycerolphosphate lipoteichoic acid. n Phosphatidylglycerol + GroP-Glc2DAG <=> n 1,2-Diacyl-sn-glycerol + Polyglycerolphosphate lipoteichoic acid (R12901). Catalysed by lipoteichoic acid synthase: J1899_10345, J1899_11275, J1899_12140, J1899_19385.
  UDP-D-glucose + 1,2-Diacyl-sn-glycerol => alpha-Glc-DAG. UDP-D-glucose + 1,2-Diacyl-sn-glycerol <=> UDP + alpha-Glc-DAG (R12902, EC 2.4.1.337). Catalysed by 1,2-diacylglycerol 3-alpha-glucosyltransferase: J1899_20735.
  Phosphatidylglycerol + GroP-Gal-Glc-DAG => Polyglycerolphosphate lipoteichoic acid. n Phosphatidylglycerol + GroP-Gal-Glc-DAG <=> n 1,2-Diacyl-sn-glycerol + Polyglycerolphosphate lipoteichoic acid (R12813). Catalysed by lipoteichoic acid synthase: J1899_10345, J1899_11275, J1899_12140, J1899_19385.

Name of this pathway: Teichoic acid biosynthesis - Cytobacillus gottheilii
KEGG pathway cgot00552
Class: Metabolism > Glycan biosynthesis and metabolism

Teichoic acids (TAs) are a class of cell surface glycopolymers found in the cell wall of Gram-positive bacteria. They are anionic polymers consisting of glycerol phosphate (GroP) or ribitol phosphate (RboP) repeat units linked by phosphodiester bonds. There are two types of teichoic acids: wall teichoic acid (WTA), which is attached to peptidoglycan by a disaccharide linkage unit, and lipoteichoic acid (LTA), which is attached to the plasma membrane by the Glc-DAG anchor. The repat units of both WTA and LTA may further be modified by glycosyl residues and/or D-alanine esters, generating structural variations.
